Organism: Arabidopsis thaliana
Source: MapMan bin assignment (MapMan store resource 532)

Component (2):
- AT4G32670 (RING/FYVE/PHD zinc finger superfamily protein)
- CER9 (RING/U-box superfamily protein)

E2 component Ubc32 (1):
UBC32

E2 component Ubc33/34 (2):
UBC33, UBC34

MapMan bin: Protein homeostasis > ubiquitin-proteasome system > N-degron pathways > Ac/N-degron pathway > Doa10 E3 ubiquitin ligase complex
Identifier: 19.2.1.1.1
Parent bin: Protein homeostasis > ubiquitin-proteasome system > N-degron pathways > Ac/N-degron pathway
Child terms with annotated genes: Protein homeostasis > ubiquitin-proteasome system > N-degron pathways > Ac/N-degron pathway > Doa10 E3 ubiquitin ligase complex > E3 ubiquitin ligase component Doa10 (2); Protein homeostasis > ubiquitin-proteasome system > N-degron pathways > Ac/N-degron pathway > Doa10 E3 ubiquitin ligase complex > E2 ubiquitin-conjugating component Ubc32 (1); Protein homeostasis > ubiquitin-proteasome system > N-degron pathways > Ac/N-degron pathway > Doa10 E3 ubiquitin ligase complex > E2 ubiquitin-conjugating component Ubc33/34 (2)
